Phytohormone action > abscisic acid > perception and signalling > receptor activities > cytoplasm-localized receptor complex > regulatory phosphatase component
Fragaria vesca, MapMan bin assignment (PLAZA 5.0)

Identifier: 11.1.2.1.1.2
Parent bin: Phytohormone action > abscisic acid > perception and signalling > receptor activities > cytoplasm-localized receptor complex

Genes assigned to this bin (4):
FvH4_1g08010, FvH4_2g31450, FvH4_4g25760, FvH4_6g34170
